Siroheme biosynthesis in Marivirga sericea

Class: Porphyrin-containing compound metabolism. Proteins placed by automatic annotation (unreviewed entries).

Sub-pathway: sirohydrochlorin from precorrin-2
Step 1 of 1: precorrin-2 dehydrogenase (EC 1.3.1.76). Genes: SAMN05661096_04009 (A0A1X7LGH2)
  precorrin-2 + NAD(+) = sirohydrochlorin + NADH + 2 H(+) [RHEA:15613]
